Organism: Corallococcus exercitus. Proteins placed by automatic annotation (unreviewed entries).

Sub-pathway: 7,8-dihydrofolate from 2-amino-4-hydroxy-6-hydroxymethyl-7,8-dihydropteridine diphosphate and 4-aminobenzoate
Step 2 of 2: tetrahydrofolate synthase (EC 6.3.2.17); dihydrofolate synthase (EC 6.3.2.12). Genes: HMI49_24000 (A0A7Y4KM48)
  (6S)-5,6,7,8-tetrahydrofolyl-(gamma-L-Glu)(n) + L-glutamate + ATP = (6S)-5,6,7,8-tetrahydrofolyl-(gamma-L-Glu)(n+1) + ADP + phosphate + H(+) [RHEA:10580]
  7,8-dihydropteroate + L-glutamate + ATP = 7,8-dihydrofolate + ADP + phosphate + H(+) [RHEA:23584]
  (6R)-5,10-methylenetetrahydrofolyl-(gamma-L-Glu)(n) + L-glutamate + ATP = (6R)-5,10-methylenetetrahydrofolyl-(gamma-L-Glu)(n+1) + ADP + phosphate + H(+) [RHEA:51912]
  10-formyltetrahydrofolyl-(gamma-L-Glu)(n) + L-glutamate + ATP = 10-formyltetrahydrofolyl-(gamma-L-Glu)(n+1) + ADP + phosphate + H(+) [RHEA:51904]

Sub-pathway: 5,6,7,8-tetrahydrofolate from 7,8-dihydrofolate
Step 1 of 1: dihydrofolate reductase (EC 1.5.1.3). Genes: HMI49_33675 (A0A7Y4KQK6)
  (6S)-5,6,7,8-tetrahydrofolate + NADP(+) = 7,8-dihydrofolate + NADPH + H(+) [RHEA:15009]

Not placed at a step:
Other members. Genes: folK (HMI49_39130, A0A3A8H4H7)

Pathway: tetrahydrofolate biosynthesis (cofactor biosynthesis) in Corallococcus exercitus.
